Cell cycle organisation > organellar DNA replication > type-Ia DNA topoisomerase
Setaria viridis, MapMan bin assignment (PLAZA 5.0)

Identifier: 13.5.4
Parent bin: Cell cycle organisation > organellar DNA replication

Genes assigned to this bin (2):
- LOC117862979 (uncharacterized LOC117862979)
- LOC117852240 (uncharacterized LOC117852240)
